Organism: Sideroxyarcus emersonii MIZ01, genome GCF_021654335.1 (Betaproteobacteria); 3 of 5 orthologous groups of one pathway present.

- XapA, Purine nucleoside phosphorylase (COG0005; EC 2.4.2.1): L6418_RS06210 (WP_237248607.1, 290 aa), L6418_RS08230 (WP_237246443.1, 248 aa)
  (1) a purine D-ribonucleoside + phosphate = a purine nucleobase + alpha-D-ribose 1-phosphate. (2) a purine 2'-deoxy-D-ribonucleoside + phosphate = a purine nucleobase + 2-deoxy-alpha-D-ribose 1-phosphate
- Apt, Adenine/guanine phosphoribosyltransferases (COG0503; EC 2.4.2.7): L6418_RS06220 (WP_237248609.1, 175 aa)
  AMP + diphosphate = 5-phospho-alpha-D-ribose 1-diphosphate + adenine
- HptA, Hypoxanthine-guanine phosphoribosyltransferase (COG0634; EC 2.4.2.8): L6418_RS08235 (WP_237248715.1, 181 aa)
  IMP + diphosphate = hypoxanthine + 5-phospho-alpha-D-ribose 1-diphosphate
Not found in this genome: DeoD (COG0813), Hpt1 (COG2236)

Pathway or system: Purine salvage.
